Organism: Echinococcus multilocularis. Proteins placed by automatic annotation (unreviewed entries).

Sub-pathway: D-ribose 5-phosphate from D-ribulose 5-phosphate (non-oxidative stage)
Step 1 of 1: ribose-5-phosphate isomerase (EC 5.3.1.6). Genes: EmuJ_001185300 (A0A068XYK6)
  aldehydo-D-ribose 5-phosphate = D-ribulose 5-phosphate [RHEA:14657]

Sub-pathway: D-glyceraldehyde 3-phosphate and beta-D-fructose 6-phosphate from D-ribose 5-phosphate and D-xylulose 5-phosphate (non-oxidative stage)
Step 2 of 3: transaldolase (EC 2.2.1.2). Genes: EmuJ_000092800 (A0A087VYA8)
  D-sedoheptulose 7-phosphate + D-glyceraldehyde 3-phosphate = D-erythrose 4-phosphate + beta-D-fructose 6-phosphate [RHEA:17053]

Sub-pathway: D-ribulose 5-phosphate from D-glucose 6-phosphate (oxidative stage)
Step 1 of 3: glucose-6-phosphate dehydrogenase (NADP(+)) (EC 1.1.1.49); glucose-6-phosphate dehydrogenase [NAD(P)(+)] (EC 1.1.1.363). Genes: EmuJ_000126400 (A0A087VYS9)
  D-glucose 6-phosphate + NADP(+) = 6-phospho-D-glucono-1,5-lactone + NADPH + H(+) [RHEA:15841]
Step 2 of 3: 6-phosphogluconolactonase (EC 3.1.1.31). Genes: EmuJ_000445200 (A0A068Y4K6)
  6-phospho-D-glucono-1,5-lactone + H2O = 6-phospho-D-gluconate + H(+) [RHEA:12556]
Step 3 of 3: phosphogluconate dehydrogenase (NADP(+)-dependent, decarboxylating) (EC 1.1.1.44). Genes: EmuJ_000846400 (A0A068Y8L0)
  6-phospho-D-gluconate + NADP(+) = D-ribulose 5-phosphate + CO2 + NADPH [RHEA:10116]

Pathway: pentose phosphate pathway (carbohydrate degradation) in Echinococcus multilocularis.
